MapMan bin: External stimuli response > toxic compounds > arsenic > arsenate reductase (HAC)
Species: Aegilops tauschii
Database: MapMan bin assignment (PLAZA 5.0)
Identifier: 26.7.2.2
Parent bin: External stimuli response > toxic compounds > arsenic

Genes assigned to this bin (6):
AET6Gv20014700, AET6Gv20338300, AET6Gv20014600, AET6Gv20014000, AET7Gv21313400, AET7Gv20382900
